A KEGG organism pathway
Organism: Ligilactobacillus murinus (Prokaryotes > Bacteria > Bacilli > Ligilactobacillus)
Derived from the reference map by orthology, which does not show that the pathway is active here.
Only part of this genome's gene assignments is listed here.

Genes
  ffs (CPS94_01345): signal recognition particle 4.5S RNA [K01983]
  CPS94_01475: preprotein translocase subunit SecA [K03070; EC 7.4.2.8]
  secA2 (CPS94_08755): accessory Sec system translocase SecA2 [K03070; EC 7.4.2.8]
  secE (CPS94_06860): preprotein translocase subunit SecE [K03073]
  secY2 (CPS94_08775): preprotein translocase subunit SecY [K03076]
  CPS94_11225: preprotein translocase subunit SecY [K03076]
  lepB (CPS94_03360): signal peptidase I [K03100; EC 3.4.21.89]
  lepB (CPS94_03445): signal peptidase I [K03100; EC 3.4.21.89]
  lspA (CPS94_03595): signal peptidase II [K03101; EC 3.4.23.36]
  CPS94_04180: signal recognition particle protein [K03106; EC 3.6.5.4]
  yajC (CPS94_05640): preprotein translocase subunit YajC [K03210]

Name of this pathway: Protein export - Ligilactobacillus murinus
KEGG pathway lmur03060
Class: Genetic Information Processing > Folding, sorting and degradation
